GMP biosynthesis in Hymenobacter roseosalivarius DSM 11622

Class: Purine metabolism. Proteins placed by automatic annotation (unreviewed entries).

Sub-pathway: GMP from XMP (L-Gln route)
Step 1 of 1: GMP synthase (glutamine-hydrolyzing) (EC 6.3.5.2). Genes: guaA (SAMN00120144_3393, A0A1W1W4E4)
  XMP + L-glutamine + ATP + H2O = GMP + L-glutamate + AMP + diphosphate + 2 H(+) [RHEA:11680]
